Arginine and proline metabolism in Collinsella aerofaciens ERR2221153
Subsystem of AGORA2 Collinsella aerofaciens ERR2221153, a genome-scale metabolic model of Collinsella aerofaciens ERR2221153, version 2.01. It holds 16 reactions and 27 genes.

1. 5-deoxyadenosine nuclosidase
   5-Deoxyadenosine + H2O => 5-deoxyribose + Adenine  (cytosol)

2. acetylornithine transaminase, EC 2.6.1.11
   N(2)-acetyl-L-ornithine + 2-Oxoglutarate <=> 2-acetamido-5-oxopentanoate + L-glutamate  (cytosol)
   Genes: ERR2221153.contigs.RAST.CDS.858

3. glutamate 5-kinase, EC 2.7.2.11
   ATP + L-glutamate => ADP + L-Glutamate 5-phosphate  (cytosol)
   Genes: ERR2221153.contigs.RAST.CDS.1561

4. Glutamate-5-semialdehyde dehydrogenase, reversible, EC 1.2.1.41
   L-Glutamate 5-phosphate + H+ + NADPH <=> L-Glutamate 5-semialdehyde + NADP+ + phosphate  (cytosol)
   Genes: ERR2221153.contigs.RAST.CDS.1563

5. ornithine transacetylase, EC 2.3.1.35
   N(2)-acetyl-L-ornithine + L-glutamate <=> N-acetyl-L-glutamate(2-) + Ornithine  (cytosol)
   Genes: ERR2221153.contigs.RAST.CDS.856

6. acetylglutamate kinase, EC 2.7.2.8
   N-acetyl-L-glutamate(2-) + ATP => N-acetyl-L-gamma-glutamyl phosphate(3-) + ADP  (cytosol)
   Genes: ERR2221153.contigs.RAST.CDS.857

7. Adenosylmethionine Decarboxylase, EC 4.1.1.50
   S-Adenosyl-L-methionine + H+ => S-Adenosylmethioninamine + CO2  (cytosol)

8. Agmantine deiminase, EC 3.5.3.12
   agmatinium(2+) + H2O => N-Carbamoylputrescine + Ammonium  (cytosol)
   Genes: ERR2221153.contigs.RAST.CDS.192 or ERR2221153.contigs.RAST.CDS.1835

9. Arginine deiminase, EC 3.5.3.6
   L-arginine + H2O => L-citrulline + Ammonium  (cytosol)
   Genes: ERR2221153.contigs.RAST.CDS.16 or ERR2221153.contigs.RAST.CDS.1603 or ERR2221153.contigs.RAST.CDS.13 or ERR2221153.contigs.RAST.CDS.582

10. Carbamate kinase, EC 2.7.2.2
   ATP + CO2 + Ammonium <=> ADP + Carbamoyl phosphate + 2 H+  (cytosol)
   Genes: ERR2221153.contigs.RAST.CDS.1286

11. L-Erythro-4-Hydroxyglutamate:2-Oxoglutarate Aminotransferase, EC 2.6.1.1
   2-Oxoglutarate + erythro-4-hydroxy-L-glutamate(1-) => 4-hydroxy-2-oxoglutarate(2-) + L-glutamate  (cytosol)
   Genes: ERR2221153.contigs.RAST.CDS.928 or ERR2221153.contigs.RAST.CDS.1664 or ERR2221153.contigs.RAST.CDS.228 or ERR2221153.contigs.RAST.CDS.15 or ERR2221153.contigs.RAST.CDS.1573 or ERR2221153.contigs.RAST.CDS.421

12. 2-dehydro-3-deoxy-phosphogluconate aldolase, EC 4.1.2.14
   4-hydroxy-2-oxoglutarate(2-) <=> glyoxylate + Pyruvate  (cytosol)
   Genes: ERR2221153.contigs.RAST.CDS.1945 and ERR2221153.contigs.RAST.CDS.1945

13. methylthioadenosine nucleosidase, EC 3.2.2.16
   5-Methylthioadenosine + H2O => 5-Methylthio-D-ribose + Adenine  (cytosol)
   Genes: ERR2221153.contigs.RAST.CDS.1819 and ERR2221153.contigs.RAST.CDS.1819

14. L-ProlineNADP+ 5-oxidoreductase, EC 1.5.1.2
   NADP+ + L-proline <=> 1-Pyrroline-5-carboxylate + 2 H+ + NADPH  (cytosol)
   Genes: ERR2221153.contigs.RAST.CDS.1193

15. L-ProlineNAD+ 5-Oxidoreductase, EC 1.5.1.2, 1.5.99.8
   NAD+ + L-proline => 1-Pyrroline-5-carboxylate + 2 H+ + NADH  (cytosol)
   Genes: ERR2221153.contigs.RAST.CDS.1193

16. urease, EC 3.5.1.5
   H2O + 2 H+ + Urea => CO2 + 2 Ammonium  (cytosol)
   Genes: (ERR2221153.contigs.RAST.CDS.1460 and ERR2221153.contigs.RAST.CDS.1462 and ERR2221153.contigs.RAST.CDS.1461) or (ERR2221153.contigs.RAST.CDS.1458 and ERR2221153.contigs.RAST.CDS.1456 and unknown gene and ERR2221153.contigs.RAST.CDS.1457)

Genes: ERR2221153.contigs.RAST.CDS.857, ERR2221153.contigs.RAST.CDS.858, ERR2221153.contigs.RAST.CDS.192, ERR2221153.contigs.RAST.CDS.1835, ERR2221153.contigs.RAST.CDS.16, ERR2221153.contigs.RAST.CDS.1603, ERR2221153.contigs.RAST.CDS.13, ERR2221153.contigs.RAST.CDS.582, ERR2221153.contigs.RAST.CDS.1286, ERR2221153.contigs.RAST.CDS.1945, ERR2221153.contigs.RAST.CDS.928, ERR2221153.contigs.RAST.CDS.1664, ERR2221153.contigs.RAST.CDS.228, ERR2221153.contigs.RAST.CDS.15, ERR2221153.contigs.RAST.CDS.1573, ERR2221153.contigs.RAST.CDS.421, ERR2221153.contigs.RAST.CDS.1563, ERR2221153.contigs.RAST.CDS.1561, ERR2221153.contigs.RAST.CDS.1819, ERR2221153.contigs.RAST.CDS.856, ERR2221153.contigs.RAST.CDS.1193, ERR2221153.contigs.RAST.CDS.1460, ERR2221153.contigs.RAST.CDS.1462, ERR2221153.contigs.RAST.CDS.1461, ERR2221153.contigs.RAST.CDS.1458, ERR2221153.contigs.RAST.CDS.1456, ERR2221153.contigs.RAST.CDS.1457